# LOC_Os05g28350 targets (part 7 of 7)

Organism: Oryza sativa Japonica Group
Source: PlantRegMap

Genes with the motif in their promoter, continued:
LOC_Os11g07480 LOC_Os11g07490 LOC_Os11g07500 LOC_Os11g07510 LOC_Os11g07530 LOC_Os11g07590 LOC_Os11g07600 LOC_Os11g07620 LOC_Os11g07690 LOC_Os11g07710 LOC_Os11g07800 LOC_Os11g07820 LOC_Os11g07870 LOC_Os11g07912 LOC_Os11g07970 LOC_Os11g08020 LOC_Os11g08060 LOC_Os11g08140 LOC_Os11g08225 LOC_Os11g08240 LOC_Os11g08260 LOC_Os11g08290 LOC_Os11g08330 LOC_Os11g08410 LOC_Os11g08420
LOC_Os11g08440 LOC_Os11g08460 LOC_Os11g08470 LOC_Os11g08520 LOC_Os11g08590 LOC_Os11g08620 LOC_Os11g08640 LOC_Os11g08670 LOC_Os11g08740 LOC_Os11g08850 LOC_Os11g08880 LOC_Os11g08940 LOC_Os11g08950 LOC_Os11g08980 LOC_Os11g09050 LOC_Os11g09060 LOC_Os11g09070 LOC_Os11g09080 LOC_Os11g09140 LOC_Os11g09190 LOC_Os11g09200 LOC_Os11g09220 LOC_Os11g09360 LOC_Os11g09375 LOC_Os11g09450
LOC_Os11g09474 LOC_Os11g09510 LOC_Os11g09530 LOC_Os11g09560 LOC_Os11g09610 LOC_Os11g09630 LOC_Os11g09640 LOC_Os11g09670 LOC_Os11g09690 LOC_Os11g09700 LOC_Os11g09800 LOC_Os11g09830 LOC_Os11g09970 LOC_Os11g10060 LOC_Os11g10230 LOC_Os11g10500 LOC_Os11g10530 LOC_Os11g10570 LOC_Os11g10790 LOC_Os11g10820 LOC_Os11g10850 LOC_Os11g10960 LOC_Os11g10970 LOC_Os11g11020 LOC_Os11g11090
LOC_Os11g11120 LOC_Os11g11140 LOC_Os11g11230 LOC_Os11g11350 LOC_Os11g11390 LOC_Os11g11520 LOC_Os11g11540 LOC_Os11g11590 LOC_Os11g11600 LOC_Os11g11620 LOC_Os11g11660 LOC_Os11g11680 LOC_Os11g11720 LOC_Os11g11750 LOC_Os11g11890 LOC_Os11g12150 LOC_Os11g12190 LOC_Os11g12430 LOC_Os11g12460 LOC_Os11g12520 LOC_Os11g12590 LOC_Os11g12610 LOC_Os11g12650 LOC_Os11g12800 LOC_Os11g13400
LOC_Os11g13420 LOC_Os11g13500 LOC_Os11g13620 LOC_Os11g13640 LOC_Os11g13680 LOC_Os11g13694 LOC_Os11g13720 LOC_Os11g13730 LOC_Os11g13770 LOC_Os11g13800 LOC_Os11g13820 LOC_Os11g13830 LOC_Os11g13840 LOC_Os11g13940 LOC_Os11g14000 LOC_Os11g14020 LOC_Os11g14060 LOC_Os11g14170 LOC_Os11g14230 LOC_Os11g14240 LOC_Os11g14250 LOC_Os11g14280 LOC_Os11g14290 LOC_Os11g14300 LOC_Os11g14320
LOC_Os11g14370 LOC_Os11g14390 LOC_Os11g14400 LOC_Os11g14410 LOC_Os11g14530 LOC_Os11g14560 LOC_Os11g14600 LOC_Os11g14610 LOC_Os11g14740 LOC_Os11g14760 LOC_Os11g14810 LOC_Os11g14840 LOC_Os11g14850 LOC_Os11g14860 LOC_Os11g14930 LOC_Os11g14980 LOC_Os11g14990 LOC_Os11g15000 LOC_Os11g15020 LOC_Os11g15250 LOC_Os11g15360 LOC_Os11g15470 LOC_Os11g15570 LOC_Os11g15580 LOC_Os11g15590
LOC_Os11g15610 LOC_Os11g15720 LOC_Os11g16350 LOC_Os11g16360 LOC_Os11g16420 LOC_Os11g16430 LOC_Os11g16470 LOC_Os11g16480 LOC_Os11g16540 LOC_Os11g16590 LOC_Os11g16610 LOC_Os11g16760 LOC_Os11g16800 LOC_Os11g16990 LOC_Os11g17060 LOC_Os11g17070 LOC_Os11g17220 LOC_Os11g17290 LOC_Os11g17480 LOC_Os11g17490 LOC_Os11g17504 LOC_Os11g17520 LOC_Os11g17530 LOC_Os11g17570 LOC_Os11g17610
LOC_Os11g17620 LOC_Os11g17810 LOC_Os11g17870 LOC_Os11g18070 LOC_Os11g18250 LOC_Os11g18430 LOC_Os11g18630 LOC_Os11g18680 LOC_Os11g18690 LOC_Os11g18710 LOC_Os11g18750 LOC_Os11g18780 LOC_Os11g18830 LOC_Os11g18880 LOC_Os11g18980 LOC_Os11g18990 LOC_Os11g19140 LOC_Os11g19170 LOC_Os11g19180 LOC_Os11g19210 LOC_Os11g19250 LOC_Os11g19290 LOC_Os11g19320 LOC_Os11g19400 LOC_Os11g19470
LOC_Os11g19510 LOC_Os11g19590 LOC_Os11g19690 LOC_Os11g19710 LOC_Os11g19760 LOC_Os11g19800 LOC_Os11g19810 LOC_Os11g19850 LOC_Os11g19864 LOC_Os11g19900 LOC_Os11g19930 LOC_Os11g19980 LOC_Os11g20010 LOC_Os11g20110 LOC_Os11g20170 LOC_Os11g20179 LOC_Os11g20239 LOC_Os11g20310 LOC_Os11g20500 LOC_Os11g20530 LOC_Os11g20554 LOC_Os11g20580 LOC_Os11g20760 LOC_Os11g21870 LOC_Os11g21900
LOC_Os11g21990 LOC_Os11g22090 LOC_Os11g22110 LOC_Os11g22130 LOC_Os11g22200 LOC_Os11g22230 LOC_Os11g22280 LOC_Os11g22290 LOC_Os11g22430 LOC_Os11g22540 LOC_Os11g22660 LOC_Os11g22760 LOC_Os11g22890 LOC_Os11g23080 LOC_Os11g23242 LOC_Os11g23810 LOC_Os11g23850 LOC_Os11g24090 LOC_Os11g24170 LOC_Os11g24230 LOC_Os11g24420 LOC_Os11g24500 LOC_Os11g24570 LOC_Os11g24600 LOC_Os11g24610
LOC_Os11g24770 LOC_Os11g24870 LOC_Os11g25030 LOC_Os11g25130 LOC_Os11g25140 LOC_Os11g25330 LOC_Os11g25380 LOC_Os11g25420 LOC_Os11g25440 LOC_Os11g25470 LOC_Os11g25600 LOC_Os11g25650 LOC_Os11g25740 LOC_Os11g25910 LOC_Os11g25980 LOC_Os11g25990 LOC_Os11g26100 LOC_Os11g26130 LOC_Os11g26150 LOC_Os11g26160 LOC_Os11g26200 LOC_Os11g26210 LOC_Os11g26220 LOC_Os11g26240 LOC_Os11g26290
LOC_Os11g26330 LOC_Os11g26350 LOC_Os11g26420 LOC_Os11g26530 LOC_Os11g26690 LOC_Os11g26850 LOC_Os11g26860 LOC_Os11g27090 LOC_Os11g27120 LOC_Os11g27240 LOC_Os11g27300 LOC_Os11g27380 LOC_Os11g27600 LOC_Os11g27670 LOC_Os11g27980 LOC_Os11g28210 LOC_Os11g28220 LOC_Os11g28360 LOC_Os11g28390 LOC_Os11g28430 LOC_Os11g28460 LOC_Os11g28510 LOC_Os11g28740 LOC_Os11g28750 LOC_Os11g28830
LOC_Os11g28860 LOC_Os11g28900 LOC_Os11g28920 LOC_Os11g28980 LOC_Os11g28990 LOC_Os11g29100 LOC_Os11g29190 LOC_Os11g29230 LOC_Os11g29260 LOC_Os11g29350 LOC_Os11g29360 LOC_Os11g29370 LOC_Os11g29390 LOC_Os11g29400 LOC_Os11g29420 LOC_Os11g29480 LOC_Os11g29550 LOC_Os11g29620 LOC_Os11g29670 LOC_Os11g29700 LOC_Os11g29800 LOC_Os11g29850 LOC_Os11g29900 LOC_Os11g30030 LOC_Os11g30040
LOC_Os11g30080 LOC_Os11g30140 LOC_Os11g30210 LOC_Os11g30230 LOC_Os11g30240 LOC_Os11g30300 LOC_Os11g30450 LOC_Os11g30552 LOC_Os11g30590 LOC_Os11g30640 LOC_Os11g30690 LOC_Os11g30720 LOC_Os11g30770 LOC_Os11g30930 LOC_Os11g30980 LOC_Os11g31020 LOC_Os11g31100 LOC_Os11g31160 LOC_Os11g31200 LOC_Os11g31220 LOC_Os11g31440 LOC_Os11g31450 LOC_Os11g31470 LOC_Os11g31500 LOC_Os11g31510
LOC_Os11g31590 LOC_Os11g31610 LOC_Os11g31630 LOC_Os11g31650 LOC_Os11g31680 LOC_Os11g31690 LOC_Os11g31760 LOC_Os11g31780 LOC_Os11g31800 LOC_Os11g31820 LOC_Os11g31880 LOC_Os11g31920 LOC_Os11g32040 LOC_Os11g32150 LOC_Os11g32210 LOC_Os11g32280 LOC_Os11g32300 LOC_Os11g32310 LOC_Os11g32320 LOC_Os11g32360 LOC_Os11g32369 LOC_Os11g32380 LOC_Os11g32390 LOC_Os11g32440 LOC_Os11g32520
LOC_Os11g32560 LOC_Os11g32620 LOC_Os11g32650 LOC_Os11g32720 LOC_Os11g32790 LOC_Os11g32820 LOC_Os11g32910 LOC_Os11g32930 LOC_Os11g32940 LOC_Os11g32990 LOC_Os11g33050 LOC_Os11g33100 LOC_Os11g33160 LOC_Os11g33170 LOC_Os11g33180 LOC_Os11g33190 LOC_Os11g33220 LOC_Os11g33250 LOC_Os11g33270 LOC_Os11g33330 LOC_Os11g33462 LOC_Os11g34100 LOC_Os11g34120 LOC_Os11g34150 LOC_Os11g34200
LOC_Os11g34210 LOC_Os11g34250 LOC_Os11g34330 LOC_Os11g34364 LOC_Os11g34440 LOC_Os11g34480 LOC_Os11g34560 LOC_Os11g34700 LOC_Os11g34710 LOC_Os11g34740 LOC_Os11g34750 LOC_Os11g34810 LOC_Os11g34840 LOC_Os11g34860 LOC_Os11g34950 LOC_Os11g34960 LOC_Os11g35050 LOC_Os11g35060 LOC_Os11g35090 LOC_Os11g35180 LOC_Os11g35240 LOC_Os11g35300 LOC_Os11g35320 LOC_Os11g35340 LOC_Os11g35350
LOC_Os11g35360 LOC_Os11g35410 LOC_Os11g35430 LOC_Os11g35590 LOC_Os11g35600 LOC_Os11g35610 LOC_Os11g35620 LOC_Os11g35660 LOC_Os11g35680 LOC_Os11g35710 LOC_Os11g35720 LOC_Os11g35762 LOC_Os11g35790 LOC_Os11g35830 LOC_Os11g35870 LOC_Os11g35900 LOC_Os11g35940 LOC_Os11g35950 LOC_Os11g35970 LOC_Os11g36010 LOC_Os11g36050 LOC_Os11g36070 LOC_Os11g36170 LOC_Os11g36200 LOC_Os11g36210
LOC_Os11g36260 LOC_Os11g36420 LOC_Os11g36430 LOC_Os11g36440 LOC_Os11g36450 LOC_Os11g36460 LOC_Os11g36480 LOC_Os11g36490 LOC_Os11g36570 LOC_Os11g36600 LOC_Os11g36660 LOC_Os11g36670 LOC_Os11g36700 LOC_Os11g36740 LOC_Os11g36800 LOC_Os11g36840 LOC_Os11g36890 LOC_Os11g36900 LOC_Os11g36930 LOC_Os11g36940 LOC_Os11g36980 LOC_Os11g37010 LOC_Os11g37130 LOC_Os11g37190 LOC_Os11g37250
LOC_Os11g37270 LOC_Os11g37290 LOC_Os11g37310 LOC_Os11g37330 LOC_Os11g37340 LOC_Os11g37400 LOC_Os11g37460 LOC_Os11g37510 LOC_Os11g37540 LOC_Os11g37680 LOC_Os11g37710 LOC_Os11g37720 LOC_Os11g37770 LOC_Os11g37810 LOC_Os11g37910 LOC_Os11g37980 LOC_Os11g38020 LOC_Os11g38030 LOC_Os11g38040 LOC_Os11g38100 LOC_Os11g38120 LOC_Os11g38130 LOC_Os11g38150 LOC_Os11g38170 LOC_Os11g38180
LOC_Os11g38230 LOC_Os11g38390 LOC_Os11g38400 LOC_Os11g38410 LOC_Os11g38510 LOC_Os11g38540 LOC_Os11g38550 LOC_Os11g38590 LOC_Os11g38620 LOC_Os11g38630 LOC_Os11g38640 LOC_Os11g38680 LOC_Os11g38810 LOC_Os11g38830 LOC_Os11g38880 LOC_Os11g38930 LOC_Os11g38959 LOC_Os11g39030 LOC_Os11g39060 LOC_Os11g39079 LOC_Os11g39110 LOC_Os11g39209 LOC_Os11g39240 LOC_Os11g39254 LOC_Os11g39360
LOC_Os11g39380 LOC_Os11g39390 LOC_Os11g39460 LOC_Os11g39500 LOC_Os11g39568 LOC_Os11g39609 LOC_Os11g39618 LOC_Os11g39630 LOC_Os11g39660 LOC_Os11g39750 LOC_Os11g39760 LOC_Os11g39770 LOC_Os11g39810 LOC_Os11g39820 LOC_Os11g39840 LOC_Os11g39890 LOC_Os11g39940 LOC_Os11g40040 LOC_Os11g40080 LOC_Os11g40140 LOC_Os11g40200 LOC_Os11g40249 LOC_Os11g40270 LOC_Os11g40330 LOC_Os11g40350
LOC_Os11g40360 LOC_Os11g40390 LOC_Os11g40400 LOC_Os11g40420 LOC_Os11g40490 LOC_Os11g40500 LOC_Os11g40520 LOC_Os11g40560 LOC_Os11g40740 LOC_Os11g40760 LOC_Os11g40770 LOC_Os11g40790 LOC_Os11g40960 LOC_Os11g41000 LOC_Os11g41090 LOC_Os11g41130 LOC_Os11g41140 LOC_Os11g41150 LOC_Os11g41210 LOC_Os11g41230 LOC_Os11g41250 LOC_Os11g41300 LOC_Os11g41350 LOC_Os11g41370 LOC_Os11g41590
LOC_Os11g41610 LOC_Os11g41670 LOC_Os11g41700 LOC_Os11g41820 LOC_Os11g41830 LOC_Os11g41840 LOC_Os11g41870 LOC_Os11g41920 LOC_Os11g41960 LOC_Os11g42040 LOC_Os11g42050 LOC_Os11g42270 LOC_Os11g42300 LOC_Os11g42310 LOC_Os11g42360 LOC_Os11g42410 LOC_Os11g42420 LOC_Os11g42450 LOC_Os11g42490 LOC_Os11g42670 LOC_Os11g42740 LOC_Os11g42840 LOC_Os11g42850 LOC_Os11g43000 LOC_Os11g43070
LOC_Os11g43130 LOC_Os11g43220 LOC_Os11g43300 LOC_Os11g43310 LOC_Os11g43430 LOC_Os11g43440 LOC_Os11g43450 LOC_Os11g43610 LOC_Os11g43620 LOC_Os11g43720 LOC_Os11g43760 LOC_Os11g43820 LOC_Os11g43910 LOC_Os11g43920 LOC_Os11g43934 LOC_Os11g44030 LOC_Os11g44084 LOC_Os11g44200 LOC_Os11g44310 LOC_Os11g44350 LOC_Os11g44390 LOC_Os11g44450 LOC_Os11g44530 LOC_Os11g44700 LOC_Os11g44790
LOC_Os11g44930 LOC_Os11g44950 LOC_Os11g45010 LOC_Os11g45030 LOC_Os11g45120 LOC_Os11g45140 LOC_Os11g45150 LOC_Os11g45200 LOC_Os11g45270 LOC_Os11g45410 LOC_Os11g45420 LOC_Os11g45550 LOC_Os11g45560 LOC_Os11g45590 LOC_Os11g46010 LOC_Os11g46180 LOC_Os11g46820 LOC_Os11g46850 LOC_Os11g46880 LOC_Os11g47250 LOC_Os11g47300 LOC_Os11g47442 LOC_Os11g47448 LOC_Os11g47600 LOC_Os11g47640
LOC_Os11g47660 LOC_Os11g47760 LOC_Os11g47800 LOC_Os11g47830 LOC_Os11g47850 LOC_Os11g47870 LOC_Os11g47950 LOC_Os11g48010 LOC_Os11g48030 LOC_Os12g01010 LOC_Os12g01020 LOC_Os12g01110 LOC_Os12g01150 LOC_Os12g01180 LOC_Os12g01220 LOC_Os12g01230 LOC_Os12g01260 LOC_Os12g01350 LOC_Os12g01400 LOC_Os12g01430 LOC_Os12g01480 LOC_Os12g01540 LOC_Os12g01574 LOC_Os12g01580 LOC_Os12g01640
LOC_Os12g01700 LOC_Os12g01870 LOC_Os12g01880 LOC_Os12g01916 LOC_Os12g01922 LOC_Os12g01940 LOC_Os12g01950 LOC_Os12g01960 LOC_Os12g01970 LOC_Os12g01980 LOC_Os12g02090 LOC_Os12g02094 LOC_Os12g02140 LOC_Os12g02180 LOC_Os12g02430 LOC_Os12g02560 LOC_Os12g02660 LOC_Os12g02670 LOC_Os12g02810 LOC_Os12g02950 LOC_Os12g03090 LOC_Os12g03094 LOC_Os12g03190 LOC_Os12g03270 LOC_Os12g03440
LOC_Os12g03580 LOC_Os12g03610 LOC_Os12g03670 LOC_Os12g03700 LOC_Os12g03710 LOC_Os12g03730 LOC_Os12g03760 LOC_Os12g03790 LOC_Os12g03830 LOC_Os12g03870 LOC_Os12g03880 LOC_Os12g03970 LOC_Os12g03990 LOC_Os12g04000 LOC_Os12g04080 LOC_Os12g04090 LOC_Os12g04160 LOC_Os12g04230 LOC_Os12g04270 LOC_Os12g04290 LOC_Os12g04380 LOC_Os12g04390 LOC_Os12g04470 LOC_Os12g04490 LOC_Os12g04520
LOC_Os12g04530 LOC_Os12g04740 LOC_Os12g04790 LOC_Os12g04800 LOC_Os12g04850 LOC_Os12g04860 LOC_Os12g04924 LOC_Os12g04940 LOC_Os12g05020 LOC_Os12g05030 LOC_Os12g05070 LOC_Os12g05190 LOC_Os12g05220 LOC_Os12g05230 LOC_Os12g05270 LOC_Os12g05280 LOC_Os12g05290 LOC_Os12g05370 LOC_Os12g05394 LOC_Os12g05430 LOC_Os12g05440 LOC_Os12g05470 LOC_Os12g05510 LOC_Os12g05640 LOC_Os12g05760
LOC_Os12g05780 LOC_Os12g05810 LOC_Os12g05890 LOC_Os12g05960 LOC_Os12g05970 LOC_Os12g05980 LOC_Os12g06030 LOC_Os12g06120 LOC_Os12g06190 LOC_Os12g06210 LOC_Os12g06220 LOC_Os12g06290 LOC_Os12g06300 LOC_Os12g06380 LOC_Os12g06430 LOC_Os12g06550 LOC_Os12g06560 LOC_Os12g06570 LOC_Os12g06640 LOC_Os12g06650 LOC_Os12g06780 LOC_Os12g06800 LOC_Os12g06930 LOC_Os12g06980 LOC_Os12g07010
LOC_Os12g07020 LOC_Os12g07050 LOC_Os12g07060 LOC_Os12g07110 LOC_Os12g07120 LOC_Os12g07140 LOC_Os12g07190 LOC_Os12g07240 LOC_Os12g07310 LOC_Os12g07340 LOC_Os12g07350 LOC_Os12g07380 LOC_Os12g07400 LOC_Os12g07470 LOC_Os12g07480 LOC_Os12g07520 LOC_Os12g07530 LOC_Os12g07590 LOC_Os12g07620 LOC_Os12g07650 LOC_Os12g07670 LOC_Os12g07680 LOC_Os12g07720 LOC_Os12g07730 LOC_Os12g07740
LOC_Os12g07760 LOC_Os12g07790 LOC_Os12g07800 LOC_Os12g07810 LOC_Os12g07820 LOC_Os12g07874 LOC_Os12g07940 LOC_Os12g07960 LOC_Os12g07980 LOC_Os12g07990 LOC_Os12g08030 LOC_Os12g08050 LOC_Os12g08060 LOC_Os12g08140 LOC_Os12g08150 LOC_Os12g08210 LOC_Os12g08220 LOC_Os12g08230 LOC_Os12g08270 LOC_Os12g08300 LOC_Os12g08390 LOC_Os12g08530 LOC_Os12g08600 LOC_Os12g08660 LOC_Os12g08680
LOC_Os12g08710 LOC_Os12g08720 LOC_Os12g08810 LOC_Os12g08820 LOC_Os12g08900 LOC_Os12g08980 LOC_Os12g09010 LOC_Os12g09070 LOC_Os12g09080 LOC_Os12g09120 LOC_Os12g09130 LOC_Os12g09140 LOC_Os12g09230 LOC_Os12g09260 LOC_Os12g09280 LOC_Os12g09290 LOC_Os12g09330 LOC_Os12g09370 LOC_Os12g09470 LOC_Os12g09580 LOC_Os12g09610 LOC_Os12g09920 LOC_Os12g10100 LOC_Os12g10120 LOC_Os12g10150
LOC_Os12g10180 LOC_Os12g10200 LOC_Os12g10240 LOC_Os12g10380 LOC_Os12g10450 LOC_Os12g10480 LOC_Os12g10500 LOC_Os12g10550 LOC_Os12g10690 LOC_Os12g10720 LOC_Os12g10760 LOC_Os12g10784 LOC_Os12g10810 LOC_Os12g10820 LOC_Os12g10850 LOC_Os12g10900 LOC_Os12g10920 LOC_Os12g10960 LOC_Os12g10990 LOC_Os12g11010 LOC_Os12g11060 LOC_Os12g11090 LOC_Os12g11160 LOC_Os12g11170 LOC_Os12g11220
LOC_Os12g11360 LOC_Os12g11410 LOC_Os12g11440 LOC_Os12g11530 LOC_Os12g11560 LOC_Os12g11610 LOC_Os12g11620 LOC_Os12g11670 LOC_Os12g11730 LOC_Os12g11790 LOC_Os12g11800 LOC_Os12g11840 LOC_Os12g11860 LOC_Os12g11980 LOC_Os12g11990 LOC_Os12g12270 LOC_Os12g12290 LOC_Os12g12300 LOC_Os12g12350 LOC_Os12g12360 LOC_Os12g12400 LOC_Os12g12540 LOC_Os12g12610 LOC_Os12g12620 LOC_Os12g12740
LOC_Os12g12750 LOC_Os12g12830 LOC_Os12g12950 LOC_Os12g12970 LOC_Os12g13030 LOC_Os12g13110 LOC_Os12g13120 LOC_Os12g13190 LOC_Os12g13320 LOC_Os12g13370 LOC_Os12g13460 LOC_Os12g13480 LOC_Os12g13600 LOC_Os12g13620 LOC_Os12g13680 LOC_Os12g13730 LOC_Os12g13770 LOC_Os12g13780 LOC_Os12g13810 LOC_Os12g13824 LOC_Os12g13880 LOC_Os12g13900 LOC_Os12g13950 LOC_Os12g13980 LOC_Os12g14030
LOC_Os12g14070 LOC_Os12g14080 LOC_Os12g14110 LOC_Os12g14120 LOC_Os12g14126 LOC_Os12g14132 LOC_Os12g14140 LOC_Os12g14150 LOC_Os12g14764 LOC_Os12g14830 LOC_Os12g14840 LOC_Os12g14870 LOC_Os12g15250 LOC_Os12g15430 LOC_Os12g15460 LOC_Os12g15490 LOC_Os12g15520 LOC_Os12g15560 LOC_Os12g15590 LOC_Os12g15600 LOC_Os12g15670 LOC_Os12g15830 LOC_Os12g15860 LOC_Os12g15870 LOC_Os12g16030
LOC_Os12g16040 LOC_Os12g16130 LOC_Os12g16280 LOC_Os12g16290 LOC_Os12g16310 LOC_Os12g16320 LOC_Os12g16410 LOC_Os12g16440 LOC_Os12g16450 LOC_Os12g16480 LOC_Os12g16490 LOC_Os12g16550 LOC_Os12g16570 LOC_Os12g16610 LOC_Os12g16640 LOC_Os12g16650 LOC_Os12g16680 LOC_Os12g16730 LOC_Os12g16760 LOC_Os12g16790 LOC_Os12g16860 LOC_Os12g16910 LOC_Os12g17010 LOC_Os12g17120 LOC_Os12g17130
LOC_Os12g17170 LOC_Os12g17240 LOC_Os12g17280 LOC_Os12g17290 LOC_Os12g17310 LOC_Os12g17610 LOC_Os12g17680 LOC_Os12g17730 LOC_Os12g17804 LOC_Os12g17830 LOC_Os12g17850 LOC_Os12g17860 LOC_Os12g17890 LOC_Os12g18010 LOC_Os12g18080 LOC_Os12g18090 LOC_Os12g18130 LOC_Os12g18140 LOC_Os12g18210 LOC_Os12g18250 LOC_Os12g18260 LOC_Os12g18280 LOC_Os12g18300 LOC_Os12g18479 LOC_Os12g18670
LOC_Os12g18750 LOC_Os12g18770 LOC_Os12g18810 LOC_Os12g19110 LOC_Os12g19130 LOC_Os12g19140 LOC_Os12g19170 LOC_Os12g19230 LOC_Os12g19270 LOC_Os12g19570 LOC_Os12g19660 LOC_Os12g19760 LOC_Os12g19800 LOC_Os12g19830 LOC_Os12g19840 LOC_Os12g19870 LOC_Os12g20000 LOC_Os12g20050 LOC_Os12g20090 LOC_Os12g20144 LOC_Os12g20360 LOC_Os12g20380 LOC_Os12g20460 LOC_Os12g21500 LOC_Os12g21570
LOC_Os12g21610 LOC_Os12g21690 LOC_Os12g21710 LOC_Os12g21784 LOC_Os12g21798 LOC_Os12g21810 LOC_Os12g21850 LOC_Os12g21870 LOC_Os12g21930 LOC_Os12g22020 LOC_Os12g22050 LOC_Os12g22470 LOC_Os12g22660 LOC_Os12g22760 LOC_Os12g22790 LOC_Os12g22900 LOC_Os12g22940 LOC_Os12g22970 LOC_Os12g23110 LOC_Os12g23150 LOC_Os12g23190 LOC_Os12g23200 LOC_Os12g23240 LOC_Os12g23510 LOC_Os12g23520
LOC_Os12g23530 LOC_Os12g23690 LOC_Os12g23700 LOC_Os12g23760 LOC_Os12g23780 LOC_Os12g23840 LOC_Os12g23930 LOC_Os12g23960 LOC_Os12g24020 LOC_Os12g24070 LOC_Os12g24130 LOC_Os12g24240 LOC_Os12g24270 LOC_Os12g24340 LOC_Os12g24480 LOC_Os12g24630 LOC_Os12g24650 LOC_Os12g24659 LOC_Os12g24870 LOC_Os12g25110 LOC_Os12g25190 LOC_Os12g25210 LOC_Os12g25220 LOC_Os12g25440 LOC_Os12g25470
LOC_Os12g25530 LOC_Os12g25540 LOC_Os12g25720 LOC_Os12g25760 LOC_Os12g25790 LOC_Os12g25860 LOC_Os12g25870 LOC_Os12g25968 LOC_Os12g26090 LOC_Os12g26100 LOC_Os12g26190 LOC_Os12g26270 LOC_Os12g26300 LOC_Os12g26460 LOC_Os12g26540 LOC_Os12g26670 LOC_Os12g26700 LOC_Os12g26760 LOC_Os12g26810 LOC_Os12g26950 LOC_Os12g27020 LOC_Os12g27060 LOC_Os12g27070 LOC_Os12g27180 LOC_Os12g27280
LOC_Os12g27310 LOC_Os12g27320 LOC_Os12g27420 LOC_Os12g27430 LOC_Os12g27500 LOC_Os12g27520 LOC_Os12g27560 LOC_Os12g27580 LOC_Os12g27670 LOC_Os12g27860 LOC_Os12g27980 LOC_Os12g27994 LOC_Os12g28230 LOC_Os12g28250 LOC_Os12g28300 LOC_Os12g28360 LOC_Os12g28370 LOC_Os12g28420 LOC_Os12g28440 LOC_Os12g28480 LOC_Os12g28630 LOC_Os12g28640 LOC_Os12g28659 LOC_Os12g28790 LOC_Os12g28820
LOC_Os12g28840 LOC_Os12g28850 LOC_Os12g28910 LOC_Os12g28930 LOC_Os12g29080 LOC_Os12g29110 LOC_Os12g29140 LOC_Os12g29160 LOC_Os12g29170 LOC_Os12g29240 LOC_Os12g29350 LOC_Os12g29420 LOC_Os12g29430 LOC_Os12g29480 LOC_Os12g29500 LOC_Os12g29560 LOC_Os12g29610 LOC_Os12g29650 LOC_Os12g29660 LOC_Os12g29670 LOC_Os12g29750 LOC_Os12g29830 LOC_Os12g29960 LOC_Os12g29970 LOC_Os12g30000
LOC_Os12g30020 LOC_Os12g30150 LOC_Os12g30380 LOC_Os12g30410 LOC_Os12g30430 LOC_Os12g30490 LOC_Os12g30500 LOC_Os12g30520 LOC_Os12g30540 LOC_Os12g30610 LOC_Os12g30620 LOC_Os12g30690 LOC_Os12g30880 LOC_Os12g30940 LOC_Os12g30990 LOC_Os12g31020 LOC_Os12g31080 LOC_Os12g31120 LOC_Os12g31130 LOC_Os12g31210 LOC_Os12g31260 LOC_Os12g31270 LOC_Os12g31320 LOC_Os12g31370 LOC_Os12g31380
LOC_Os12g31420 LOC_Os12g31430 LOC_Os12g31460 LOC_Os12g31480 LOC_Os12g31490 LOC_Os12g31520 LOC_Os12g31580 LOC_Os12g31640 LOC_Os12g31650 LOC_Os12g31660 LOC_Os12g31690 LOC_Os12g31790 LOC_Os12g31800 LOC_Os12g31810 LOC_Os12g31820 LOC_Os12g31830 LOC_Os12g31840 LOC_Os12g31870 LOC_Os12g32020 LOC_Os12g32080 LOC_Os12g32120 LOC_Os12g32170 LOC_Os12g32200 LOC_Os12g32210 LOC_Os12g32230
LOC_Os12g32240 LOC_Os12g32250 LOC_Os12g32280 LOC_Os12g32300 LOC_Os12g32330 LOC_Os12g32380 LOC_Os12g32499 LOC_Os12g32520 LOC_Os12g32530 LOC_Os12g32536 LOC_Os12g32544 LOC_Os12g32630 LOC_Os12g32650 LOC_Os12g32680 LOC_Os12g32700 LOC_Os12g32730 LOC_Os12g32750 LOC_Os12g32800 LOC_Os12g32820 LOC_Os12g32930 LOC_Os12g32940 LOC_Os12g32970 LOC_Os12g32986 LOC_Os12g33020 LOC_Os12g33060
LOC_Os12g33070 LOC_Os12g33080 LOC_Os12g33240 LOC_Os12g33280 LOC_Os12g33415 LOC_Os12g33460 LOC_Os12g33570 LOC_Os12g33580 LOC_Os12g33790 LOC_Os12g33820 LOC_Os12g33859 LOC_Os12g33956 LOC_Os12g34170 LOC_Os12g34200 LOC_Os12g34240 LOC_Os12g34260 LOC_Os12g34270 LOC_Os12g34290 LOC_Os12g34300 LOC_Os12g34330 LOC_Os12g34340 LOC_Os12g34350 LOC_Os12g34380 LOC_Os12g34419 LOC_Os12g34470
LOC_Os12g34500 LOC_Os12g34720 LOC_Os12g34790 LOC_Os12g34796 LOC_Os12g34830 LOC_Os12g34850 LOC_Os12g34854 LOC_Os12g34874 LOC_Os12g34930 LOC_Os12g34940 LOC_Os12g34970 LOC_Os12g34980 LOC_Os12g35010 LOC_Os12g35020 LOC_Os12g35030 LOC_Os12g35120 LOC_Os12g35140 LOC_Os12g35160 LOC_Os12g35180 LOC_Os12g35230 LOC_Os12g35260 LOC_Os12g35270 LOC_Os12g35280 LOC_Os12g35550 LOC_Os12g35580
LOC_Os12g35610 LOC_Os12g35640 LOC_Os12g35650 LOC_Os12g35700 LOC_Os12g35710 LOC_Os12g35750 LOC_Os12g35790 LOC_Os12g35850 LOC_Os12g35890 LOC_Os12g35910 LOC_Os12g35920 LOC_Os12g35970 LOC_Os12g35990 LOC_Os12g36000 LOC_Os12g36020 LOC_Os12g36030 LOC_Os12g36130 LOC_Os12g36230 LOC_Os12g36250 LOC_Os12g36260 LOC_Os12g36320 LOC_Os12g36360 LOC_Os12g36430 LOC_Os12g36480 LOC_Os12g36620
LOC_Os12g36640 LOC_Os12g36710 LOC_Os12g36740 LOC_Os12g36800 LOC_Os12g36930 LOC_Os12g36950 LOC_Os12g36960 LOC_Os12g36980 LOC_Os12g37060 LOC_Os12g37080 LOC_Os12g37090 LOC_Os12g37110 LOC_Os12g37150 LOC_Os12g37160 LOC_Os12g37230 LOC_Os12g37250 LOC_Os12g37380 LOC_Os12g37400 LOC_Os12g37419 LOC_Os12g37480 LOC_Os12g37519 LOC_Os12g37600 LOC_Os12g37620 LOC_Os12g37630 LOC_Os12g37640
LOC_Os12g37669 LOC_Os12g37720 LOC_Os12g37730 LOC_Os12g37750 LOC_Os12g37780 LOC_Os12g37790 LOC_Os12g37830 LOC_Os12g37850 LOC_Os12g37870 LOC_Os12g37890 LOC_Os12g37960 LOC_Os12g37980 LOC_Os12g38000 LOC_Os12g38100 LOC_Os12g38110 LOC_Os12g38120 LOC_Os12g38130 LOC_Os12g38140 LOC_Os12g38180 LOC_Os12g38230 LOC_Os12g38250 LOC_Os12g38310 LOC_Os12g38360 LOC_Os12g38370 LOC_Os12g38380
LOC_Os12g38420 LOC_Os12g38430 LOC_Os12g38450 LOC_Os12g38460 LOC_Os12g38520 LOC_Os12g38540 LOC_Os12g38550 LOC_Os12g38590 LOC_Os12g38610 LOC_Os12g38630 LOC_Os12g38650 LOC_Os12g38660 LOC_Os12g38670 LOC_Os12g38680 LOC_Os12g38700 LOC_Os12g38730 LOC_Os12g38880 LOC_Os12g38980 LOC_Os12g39010 LOC_Os12g39070 LOC_Os12g39080 LOC_Os12g39130 LOC_Os12g39150 LOC_Os12g39170 LOC_Os12g39230
LOC_Os12g39250 LOC_Os12g39270 LOC_Os12g39340 LOC_Os12g39350 LOC_Os12g39370 LOC_Os12g39430 LOC_Os12g39460 LOC_Os12g39520 LOC_Os12g39640 LOC_Os12g39650 LOC_Os12g39750 LOC_Os12g39770 LOC_Os12g39810 LOC_Os12g39830 LOC_Os12g39840 LOC_Os12g39860 LOC_Os12g39870 LOC_Os12g39910 LOC_Os12g39990 LOC_Os12g40000 LOC_Os12g40020 LOC_Os12g40030 LOC_Os12g40115 LOC_Os12g40130 LOC_Os12g40170
LOC_Os12g40180 LOC_Os12g40260 LOC_Os12g40279 LOC_Os12g40380 LOC_Os12g40390 LOC_Os12g40440 LOC_Os12g40470 LOC_Os12g40490 LOC_Os12g40500 LOC_Os12g40520 LOC_Os12g40530 LOC_Os12g40540 LOC_Os12g40550 LOC_Os12g40560 LOC_Os12g40680 LOC_Os12g40720 LOC_Os12g40750 LOC_Os12g40770 LOC_Os12g40800 LOC_Os12g40830 LOC_Os12g40860 LOC_Os12g40880 LOC_Os12g40930 LOC_Os12g40950 LOC_Os12g41000
LOC_Os12g41090 LOC_Os12g41150 LOC_Os12g41190 LOC_Os12g41210 LOC_Os12g41240 LOC_Os12g41270 LOC_Os12g41300 LOC_Os12g41310 LOC_Os12g41340 LOC_Os12g41370 LOC_Os12g41400 LOC_Os12g41460 LOC_Os12g41480 LOC_Os12g41540 LOC_Os12g41550 LOC_Os12g41620 LOC_Os12g41630 LOC_Os12g41634 LOC_Os12g41670 LOC_Os12g41715 LOC_Os12g41720 LOC_Os12g41740 LOC_Os12g41830 LOC_Os12g41900 LOC_Os12g41930
LOC_Os12g41956 LOC_Os12g41962 LOC_Os12g41990 LOC_Os12g42000 LOC_Os12g42010 LOC_Os12g42044 LOC_Os12g42060 LOC_Os12g42070 LOC_Os12g42090 LOC_Os12g42120 LOC_Os12g42140 LOC_Os12g42150 LOC_Os12g42170 LOC_Os12g42180 LOC_Os12g42210 LOC_Os12g42230 LOC_Os12g42260 LOC_Os12g42284 LOC_Os12g42290 LOC_Os12g42340 LOC_Os12g42370 LOC_Os12g42480 LOC_Os12g42530 LOC_Os12g42540 LOC_Os12g42560
LOC_Os12g42700 LOC_Os12g42739 LOC_Os12g42820 LOC_Os12g42830 LOC_Os12g42840 LOC_Os12g42870 LOC_Os12g42910 LOC_Os12g42930 LOC_Os12g42950 LOC_Os12g43060 LOC_Os12g43100 LOC_Os12g43120 LOC_Os12g43130 LOC_Os12g43140 LOC_Os12g43200 LOC_Os12g43370 LOC_Os12g43480 LOC_Os12g43500 LOC_Os12g43570 LOC_Os12g43580 LOC_Os12g43590 LOC_Os12g43610 LOC_Os12g43680 LOC_Os12g43730 LOC_Os12g43820
LOC_Os12g43830 LOC_Os12g43860 LOC_Os12g43870 LOC_Os12g43900 LOC_Os12g44040 LOC_Os12g44120 LOC_Os12g44130 LOC_Os12g44160 LOC_Os12g44190 LOC_Os12g44280 LOC_Os12g44290 MAGO2 NAP1;1 NAP1;2 OsSPO11B P58B PHT4;6 PHT4;7 RPL7A-1 SNL6 SPO11-3 TGA2.2 TIP5;1 wsl6
